Pathway: Naphthalene degradation - Candidatus Nitrosacidococcus tergens
KEGG pathway ntg00626
Organism: Candidatus Nitrosacidococcus tergens (Prokaryotes > Bacteria > other Gammaproteobacteria > Nitrosacidococcus)
Projected from a reference pathway through KEGG orthologs, so not all of it need apply to this organism.
Only part of this genome's gene assignments is listed here.
Class: Metabolism > Xenobiotics biodegradation and metabolism

[Reactions]
* 1-Hydroxymethylnaphthalene => 1-Naphthaldehyde. 1-Hydroxymethylnaphthalene + NAD+ <=> 1-Naphthaldehyde + NADH + H+ (R06917, EC 1.1.1.1). Catalysed by S-(hydroxymethyl)glutathione dehydrogenase / alcohol dehydrogenase: frmA (NSCAC_0625).
* (2-Naphthyl)methanol => 2-Naphthaldehyde. (2-Naphthyl)methanol + NAD+ <=> 2-Naphthaldehyde + NADH + H+ (R06927, EC 1.1.1.1). Catalysed by S-(hydroxymethyl)glutathione dehydrogenase / alcohol dehydrogenase: frmA.
